Gluconeogenesis in Gloeothece verrucosa PCC 7822

Genome GCF_000147335.1 (Cyanobacteriota); 4 of 6 orthologous groups present.

- PpsA, Phosphoenolpyruvate synthase/pyruvate phosphate dikinase (COG0574; EC 2.7.9.1;EC 2.7.9.2): CYAN7822_RS07930 (WP_013321725.1, 833 aa), CYAN7822_RS12410 (WP_013322620.1, 793 aa), CYAN7822_RS26465 (WP_013325332.1, 968 aa)
  pyruvate + phosphate + ATP = phosphoenolpyruvate + AMP + diphosphate + H(+); pyruvate + ATP + H2O = phosphoenolpyruvate + AMP + phosphate + 2 H(+)
- PckA, Phosphoenolpyruvate carboxykinase, ATP-dependent (COG1866; EC 4.1.1.49): CYAN7822_RS26460 (WP_063820751.1, 572 aa)
  oxaloacetate + ATP = phosphoenolpyruvate + ADP + CO2
- Fbp, Fructose-1,6-bisphosphatase (COG0158; EC 3.1.3.11): CYAN7822_RS20430 (WP_013324152.1, 349 aa)
  beta-D-fructose 1,6-bisphosphate + H2O = beta-D-fructose 6-phosphate + phosphate
- SuhB, Archaeal fructose-1,6-bisphosphatase (COG0483; EC 3.1.3.11): CYAN7822_RS05130 (WP_013321174.1, 270 aa), CYAN7822_RS13525 (WP_013322832.1, 271 aa), CYAN7822_RS27225 (WP_013325484.1, 274 aa)
  beta-D-fructose 1,6-bisphosphate + H2O = beta-D-fructose 6-phosphate + phosphate
Not found in this genome: PckG (COG1274), FbpC (COG3855)
